Biosynthesis of various plant secondary metabolites - Sanguibacter biliveldensis
KEGG pathway sbil00999
Organism: Sanguibacter biliveldensis (Prokaryotes > Bacteria > Actinomycetota > Sanguibacter)
Genes are placed on KEGG's reference pathway by orthology. The organism may not use every step.
Only part of this genome's gene assignments is listed here.
Class: Metabolism > Biosynthesis of other secondary metabolites

## Reactions
  L-Methionine => S-Adenosyl-L-methionine. Orthophosphate + Diphosphate + S-Adenosyl-L-methionine <=> ATP + L-Methionine + H2O (R00177, EC 2.5.1.6). Catalysed by S-adenosylmethionine synthetase: metK (SANBI_001753).
  cis-beta-D-Glucosyl-2-hydroxycinnamate => cis-2-Hydroxycinnamate. cis-beta-D-Glucosyl-2-hydroxycinnamate + H2O <=> cis-2-Hydroxycinnamate + D-Glucose (R04998, EC 3.2.1.21). Catalysed by beta-glucosidase: SANBI_000219, SANBI_000221, SANBI_000222, SANBI_000417, SANBI_000994, SANBI_001910, SANBI_003444; beta-glucosidase: SANBI_000823, SANBI_001004.
